A KEGG organism pathway
Organism: Providencia manganoxydans (Prokaryotes > Bacteria > Enterobacteria > Providencia)
Derived from the reference map by orthology, which does not show that the pathway is active here.
Only part of this genome's gene assignments is listed here.

## Interactions and regulation (reference wiring, genes placed by orthology)
* Key: -> activation, -| inhibition, => induced expression, =| repressed expression, --- binding, -+- dissociation, ..> indirect effect, -/- lost interaction, ... state change.
* JI723_06115 [ompF] -> beta-Lactam antibiotics
* beta-Lactam antibiotics -| mrcA; mrdA; ftsI; the complex of JI723_05545 [acrB] + tolC
* beta-Lactam antibiotics -> oppB/oppC/oppF (indirect effect)

## Genes
* ftsI (JI723_06290): cell division protein FtsI (penicillin-binding protein 3) [K03587; EC 3.4.16.4]
* mrcA (JI723_00435): penicillin-binding protein 1A [K05366; EC 2.4.99.28, 3.4.16.4]
* mrdA (JI723_15435): penicillin-binding protein 2 [K05515; EC 3.4.16.4]
* JI723_06115: porin [K09476]
* oppF (JI723_09740): oligopeptide transport system ATP-binding protein [K10823]
* tolC (JI723_01885): outer membrane protein [K12340]
* tolC (JI723_16070): outer membrane protein [K12340]
* oppB (JI723_09725): oligopeptide transport system permease protein [K15581]
* oppC (JI723_09730): oligopeptide transport system permease protein [K15582]
* JI723_05545: efflux RND transporter permease subunit [K18138]
* JI723_18565: RNA ligase RtcB family protein [K18148]

The pathway described above: beta-Lactam resistance - Providencia manganoxydans
KEGG pathway pmag01501
Class: Human Diseases > Drug resistance: antimicrobial

The beta-lactam antibiotics are the most widely used group of antibiotics, which exert their effect by interfering with the structural crosslinking of peptidoglycans in bacterial cell walls. Over the past decades, a rapid increase in the number of beta-lactam-resistant clinical isolates is observed. Bacterial resistance to beta-lactam antibiotics can be achieved by any of the following strategies: producing inactivating enzymes called beta-lactamases, altering the beta-lactam targets of penicillin-binding proteins (PBPs), reducing transport of beta-lactams into the periplasmic space via changes in porins, and using the mechanisms for exclusion of beta-lactams by way of efflux pumps. Resistance may result from intrinsic properties of organisms, through gene mutations, and through plasmid- and transposon-specified genes.
